EMBL GEMs Sinorhizobium meliloti 1021: Nucleotides and nucleic acids
Organism: Sinorhizobium meliloti 1021
6 reactions and 6 genes.
The model file names no subsystems; reactions are grouped by the subsystem or pathway that their identifiers have in BiGG, VMH, KEGG or MetaCyc, so a group may be only a fragment of its pathway.

reaction | equation | compartment | EC | gene rule | PMID
3NUCLE1: 3  nucleotidase  3  AMP | H2O + 3'-AMP -> Adenosine + Phosphate | cytosol | 3.1.3.6 | NP_385732.1 | -
3NUCLE2: 3  nucleotidase  3  UMP | H2O + 3'-UMP -> Phosphate + Uridine | cytosol | 3.1.3.6 | NP_385732.1 | -
3NUCLE3: 3  nucleotidase  3  cMP | H2O + 3'-cmp -> Cytidine + Phosphate | cytosol | 3.1.3.6 | NP_385732.1 | -
3NUCLE4: 3  nucleotidase  guanosine 3  phosphate | H2O + 3'-GMP -> Guanosine + Phosphate | cytosol | 3.1.3.6 | NP_385732.1 | -
PRFGS_1: Phosphoribosylformylglycinamidine synthase | ATP + N2-Formyl-N1-(5-phospho-D-ribosyl)glycinamide + L-Glutamine + H2O -> ADP + 2-(Formamido)-N1-(5-phospho-D-ribosyl)acetamidine + L-Glutamate + 2 H+ + Phosphate | cytosol | 6.3.5.3 | NP_385879.1 and NP_385880.1 and NP_385885.1 | -
URIC: Uricase | 2 H2O + O2 + Urate -> Allantoin + CO2 + Hydrogen peroxide | cytosol | 1.7.3.3 | NP_437706.1 or NP_437708.1 | -